Organism: Setaria viridis
Source: MapMan bin assignment (PLAZA 5.0)

Component ND3/NQO7 (1):
Sevir.1G145516

Component ND4L/NQO11 (1):
- Sevir.3G176900

Component ND5/NQO12 (1):
LOC117854488

MapMan bin: Cellular respiration > oxidative phosphorylation > NADH dehydrogenase complex > module P (proton translocation)
Identifier: 2.4.1.3
Parent bin: Cellular respiration > oxidative phosphorylation > NADH dehydrogenase complex
Child terms with annotated genes: Cellular respiration > oxidative phosphorylation > NADH dehydrogenase complex > module P (proton translocation) > component ND3/NQO7 (1); Cellular respiration > oxidative phosphorylation > NADH dehydrogenase complex > module P (proton translocation) > component ND4L/NQO11 (1); Cellular respiration > oxidative phosphorylation > NADH dehydrogenase complex > module P (proton translocation) > component ND5/NQO12 (1)
